Fatty acid reduction for biolumincescence in Myroides phaeus

Class: Lipid metabolism. Proteins placed by automatic annotation (unreviewed entries).

Member: long-chain-fatty-acyl-CoA reductase (EC 1.2.1.50). Genes: SAMN05421818_11218 (A0A1G8EQK2)
  a long-chain fatty aldehyde + NADP(+) + CoA = a long-chain fatty acyl-CoA + NADPH + H(+) [RHEA:15437]
